7,8-dihydroneopterin triphosphate biosynthesis in Enorma shizhengliae

Class: Cofactor biosynthesis. Proteins placed by automatic annotation (unreviewed entries).

Sub-pathway: 7,8-dihydroneopterin triphosphate from GTP
Step 1 of 1: GTP cyclohydrolase I (EC 3.5.4.16). Genes: folE (GJE22_07090, A0A7K0G942)
  GTP + H2O = 7,8-dihydroneopterin 3'-triphosphate + formate + H(+) [RHEA:17473]
